# Amino sugar and nucleotide sugar metabolism - Prevotella heparinolytica
KEGG pathway bhf00520
Organism: Prevotella heparinolytica (Prokaryotes > Bacteria > Bacteroidota > Bacteroides)
Projected from a reference pathway through KEGG orthologs, so not all of it need apply to this organism.
Class: Metabolism > Glycan biosynthesis and metabolism

GDP-Man biosynthesis, Fru-6P => GDP-Man (module M01000, complete in this genome):
Step 1: D-Fructose 6-phosphate <=> D-Mannose 6-phosphate. D-Mannose 6-phosphate <=> D-Fructose 6-phosphate (R00772, EC 5.3.1.8). Catalysed by mannose-6-phosphate isomerase: C3V43_01975.
Step 2: D-Mannose 6-phosphate <=> D-Mannose 1-phosphate (R01818, EC 5.4.2.8). Catalysed by phosphomannomutase: glmM (C3V43_07030).
Step 3: D-Mannose 1-phosphate <=> GDP-mannose. GTP + D-Mannose 1-phosphate <=> Diphosphate + GDP-mannose (R00885, EC 2.7.7.13). Catalysed by mannose-1-phosphate guanylyltransferase: C3V43_11320.

UDP-Galf biosynthesis, UDP-Glc => UDP-Galf (module M01004, complete in this genome):
Step 1: UDP-glucose <=> UDP-alpha-D-galactose (R00291, EC 5.1.3.2). Catalysed by UDP-glucose 4-epimerase: galE (C3V43_03390).
Step 2: UDP-alpha-D-galactose <=> UDP-alpha-D-galactofuranose (R00505, EC 5.4.99.9). Catalysed by UDP-galactopyranose mutase: glf (C3V43_10110).

UDP-Glc biosynthesis, Glc => UDP-Glc (module M00549, partly present):
Step 1: alpha-D-Glucose => alpha-D-Glucose 6-phosphate. ATP + alpha-D-Glucose <=> ADP + alpha-D-Glucose 6-phosphate (R01786, EC 2.7.1.2). Catalysed by glucokinase: C3V43_05935, C3V43_06095, C3V43_00375.
Step 2: alpha-D-Glucose 6-phosphate <=> D-Glucose 1-phosphate. D-Glucose 1-phosphate <=> alpha-D-Glucose 6-phosphate (R00959, EC 5.4.2.2). Catalysed by phosphoglucomutase: C3V43_13285.
Step 3: D-Glucose 1-phosphate <=> UDP-glucose. Reaction R00289. No gene is listed for this step.

UDP-Xyl/L-Ara biosynthesis, UDP-Glc => UDP-Xyl => UDP-L-Ala (module M00997, partly present):
Step 1: UDP-glucose => UDP-glucuronate. UDP-glucose + H2O + 2 NAD+ <=> UDP-glucuronate + 2 NADH + 2 H+ (R00286, EC 1.1.1.22). Catalysed by UDPglucose 6-dehydrogenase: C3V43_03495.
Step 2: UDP-glucuronate => UDP-D-xylose. UDP-glucuronate <=> UDP-D-xylose + CO2 (R01384, EC 4.1.1.35). Catalysed by UDP-glucuronate decarboxylase: C3V43_02945.
Step 3: UDP-D-xylose <=> UDP-L-arabinose. Reaction R01473. No gene is listed for this step.

UDP-MurNAc biosynthesis, anhMurNAc => UDP-MurNAc (module M00996, partly present):
Step 1: 1,6-Anhydro-N-acetyl-beta-muramate => N-Acetylmuramic acid 6-phosphate. ATP + 1,6-Anhydro-N-acetyl-beta-muramate + H2O <=> ADP + N-Acetylmuramic acid 6-phosphate (R12755, EC 2.7.1.170). Catalysed by anhydro-N-acetylmuramic acid kinase: C3V43_05885.
Step 2: N-Acetylmuramic acid 6-phosphate => N-Acetylmuramate. Reaction R11785. No gene is listed for this step.
Step 3: N-Acetylmuramate => N-Acetylmuramic acid alpha-1-phosphate. Reaction R11024. No gene is listed for this step.
Step 4: N-Acetylmuramic acid alpha-1-phosphate => UDP-N-acetylmuramate. N-Acetylmuramic acid alpha-1-phosphate + UTP <=> UDP-N-acetylmuramate + Diphosphate (R11025, EC 2.7.7.99). Catalysed by N-acetyl-alpha-D-muramate 1-phosphate uridylyltransferase: C3V43_03165.

Further reactions:
* UDP-N-acetyl-alpha-D-glucosamine => UDP-N-acetyl-3-(1-carboxyvinyl)-D-glucosamine. Phosphoenolpyruvate + UDP-N-acetyl-alpha-D-glucosamine <=> UDP-N-acetyl-3-(1-carboxyvinyl)-D-glucosamine + Orthophosphate (R00660, EC 2.5.1.7). Catalysed by UDP-N-acetylglucosamine 1-carboxyvinyltransferase: murA (C3V43_05535).
* UDP-N-acetyl-3-(1-carboxyvinyl)-D-glucosamine => UDP-N-acetylmuramate. UDP-N-acetylmuramate + NAD+ <=> UDP-N-acetyl-3-(1-carboxyvinyl)-D-glucosamine + NADH + H+ (R03191, EC 1.3.1.98). Catalysed by UDP-N-acetylmuramate dehydrogenase: C3V43_12880.
* UDP-N-acetyl-3-(1-carboxyvinyl)-D-glucosamine => UDP-N-acetylmuramate. UDP-N-acetylmuramate + NADP+ <=> UDP-N-acetyl-3-(1-carboxyvinyl)-D-glucosamine + NADPH + H+ (R03192, EC 1.3.1.98). Catalysed by UDP-N-acetylmuramate dehydrogenase: C3V43_12880.
* alpha-D-Galactose => alpha-D-Galactose 1-phosphate. ATP + alpha-D-Galactose <=> ADP + alpha-D-Galactose 1-phosphate (R01092, EC 2.7.1.6). Catalysed by galactokinase: galK (C3V43_01960).
* D-Glucosamine 6-phosphate => D-Fructose 6-phosphate. D-Glucosamine 6-phosphate + H2O <=> D-Fructose 6-phosphate + Ammonia (R00765, EC 3.5.99.6). Catalysed by glucosamine-6-phosphate deaminase: C3V43_05050, C3V43_06605.
* UDP-N-acetyl-alpha-D-glucosamine <=> UDP-N-acetyl-D-mannosamine (R00420, EC 5.1.3.14). Catalysed by UDP-N-acetylglucosamine 2-epimerase (non-hydrolysing): C3V43_13485.
* N-Acetyl-D-glucosamine <=> N-Acetyl-D-mannosamine (R01207, EC 5.1.3.8). Catalysed by N-acylglucosamine 2-epimerase: C3V43_10320.
* Chitobiose => N-Acetyl-D-glucosamine. Chitobiose + H2O <=> 2 N-Acetyl-D-glucosamine (R00022, EC 3.2.1.52). Catalysed by hexosaminidase: C3V43_08320, C3V43_08720, C3V43_10280, C3V43_05335.
* N-Acetylmuramic acid 6-phosphate <=> N-Acetyl-D-glucosamine 6-phosphate. (R)-Lactate + N-Acetyl-D-glucosamine 6-phosphate <=> N-Acetylmuramic acid 6-phosphate + H2O (R08555, EC 4.2.1.126). Catalysed by N-acetylmuramic acid 6-phosphate etherase: murQ (C3V43_10870).
* alpha-D-Glucose 6-phosphate <=> beta-D-Fructose 6-phosphate (R02740, EC 5.3.1.9). Catalysed by glucose-6-phosphate isomerase: C3V43_00090.
* alpha-D-Glucose 6-phosphate <=> D-Fructose 6-phosphate (R13199, EC 5.3.1.9). Catalysed by glucose-6-phosphate isomerase: C3V43_00090.
* D-Glucose 1-phosphate <=> CDP-glucose. CTP + D-Glucose 1-phosphate <=> Diphosphate + CDP-glucose (R00956, EC 2.7.7.33). Catalysed by glucose-1-phosphate cytidylyltransferase: rfbF (C3V43_13590).
* 1,4-beta-D-Xylan => D-Xylose. D-Xylose + 1,4-beta-D-Xylan <=> 1,4-beta-D-Xylan + H2O (R01433, EC 3.2.1.37). Catalysed by xylan 1,4-beta-xylosidase: C3V43_09035.
* UDP-L-arabinose <=> UDP-L-arabinofuranose (R09009, EC 5.4.99.9). Catalysed by UDP-galactopyranose mutase: glf.
* Arabinan => L-Arabinose. Arabinan + H2O <=> Arabinan + L-Arabinose (R01762, EC 3.2.1.55). Catalysed by alpha-L-arabinofuranosidase: C3V43_04860, C3V43_04785.
* GDP-L-fucose <=> GDP-4-dehydro-6-deoxy-D-mannose. GDP-L-fucose + NADP+ <=> GDP-4-dehydro-6-deoxy-D-mannose + NADPH + H+ (R05692, EC 1.1.1.271). Catalysed by GDP-L-fucose synthase: C3V43_13310.
* D-Fructose => D-Fructose 6-phosphate. ATP + D-Fructose <=> ADP + D-Fructose 6-phosphate (R00760, EC 2.7.1.4). Catalysed by fructokinase: C3V43_12060, C3V43_08415.

Other genes on the map:
* C3V43_10315: N-acetylneuraminate lyase [K01639; EC 4.1.3.3]
* C3V43_13530: UDP-glucose 4-epimerase [K15894; EC 4.2.1.115]
* pseB (C3V43_13545): UDP-N-acetylglucosamine 4,6-dehydratase (inverting) [K15894; EC 4.2.1.115]
* pseH (C3V43_13565): UDP-4-amino-4,6-dideoxy-N-acetyl-beta-L-altrosamine N-acetyltransferase [K15896; EC 2.3.1.202]
* pseG (C3V43_13560): UDP-2,4-diacetamido-2,4, 6-trideoxy-beta-L-altropyranose hydrolase [K15897; EC 3.6.1.57]
* pseI (C3V43_13585): pseudaminic acid synthase [K15898; EC 2.5.1.97]
* pseF (C3V43_13555): pseudaminic acid cytidylyltransferase [K15899; EC 2.7.7.81]
* gmd (C3V43_13315): GDP-mannose 4,6-dehydratase [K01711; EC 4.2.1.47]
* rfbG (C3V43_13595): CDP-glucose 4,6-dehydratase [K01709; EC 4.2.1.45]

Modules complete in this genome:
* UDP-Galf biosynthesis, UDP-Glc => UDP-Galf (M01004)
* GDP-Man biosynthesis, Fru-6P => GDP-Man (M01000)
